Organism: Aspergillus ruber CBS 135680. Proteins placed by automatic annotation (unreviewed entries).

Sub-pathway: formate from formaldehyde (glutathione route)
Step 1 of 3: S-(hydroxymethyl)glutathione synthase (EC 4.4.1.22). Genes: EURHEDRAFT_517010 (A0A017S7R1)
  S-(hydroxymethyl)glutathione = glutathione + formaldehyde [RHEA:22488]

Pathway: formaldehyde degradation (one-carbon metabolism) in Aspergillus ruber CBS 135680.
